Threonine biosynthesis in Candidatus Vidania fulgoroideae OLIH

Genome GCA_003391315.1 (Betaproteobacteria); 2 of 3 orthologous groups present.

- SrkA, Homoserine kinase (COG2334; EC 2.7.1.39): C9I84_054 (AXN02459.1, 319 aa)
  L-homoserine + ATP = O-phospho-L-homoserine + ADP + H(+)
- ThrC, Threonine synthase (COG0498; EC 4.2.3.1): C9I84_116 (AXN02504.1, 449 aa)
  O-phospho-L-homoserine + H2O = L-threonine + phosphate
Not found in this genome: ThrB (COG0083)
